Urea degradation in Morganella morganii subsp. morganii KT

Class: Nitrogen metabolism. Proteins placed by automatic annotation (unreviewed entries).

Sub-pathway: CO(2) and NH(3) from urea (urease route)
Step 1 of 1: urease (EC 3.5.1.5). Genes: ureC (MU9_812, J7SK78), ureB (MU9_811, J7TNL4), ureA (MU9_810, M1SIN9)
  urea + 2 H2O + H(+) = hydrogencarbonate + 2 NH4(+) [RHEA:20557]
